Terpenoid backbone biosynthesis in Varibaculum cambriense DNF00696
Subsystem of AGORA2 Varibaculum cambriense DNF00696, a genome-scale metabolic model of Varibaculum cambriense DNF00696, version 2.01. It holds 15 reactions and 7 genes.

- Glyceraldehyde 3-phosphate + H+ + Pyruvate -> CO2 + 1-deoxy-D-xylulose 5-phosphate in the cytosol. 1-deoxy-D-xylulose 5-phosphate synthase (EC 4.1.3.37), encoded by Varibaculum_cambriense_DNF00696__.RAST.CDS.1187. MetaNetX MNXR55306.
- 1-deoxy-D-xylulose 5-phosphate + H+ + NADPH <-> 2-C-methyl-D-erythritol 4-phosphate + NADP+ in the cytosol. 1-deoxy-D-xylulose reductoisomerase, reversible (EC 1.1.1.267), encoded by Varibaculum_cambriense_DNF00696__.RAST.CDS.1113. MetaNetX MNXR1818.
- 2-C-methyl-D-erythritol 4-phosphate + CTP + H+ -> 4-(cytidine 5-diphospho)-2-C-methyl-D-erythritol + Diphosphate in the cytosol. 2-C-methyl-D-erythritol 4-phosphate cytidylyltransferase (EC 2.7.7.60), encoded by Varibaculum_cambriense_DNF00696__.RAST.CDS.675. MetaNetX MNXR69431.
- 4-(cytidine 5-diphospho)-2-C-methyl-D-erythritol + ATP -> 2-phospho-4-(cytidine 5-diphospho)-2-C-methyl-D-erythritol + ADP + H+ in the cytosol. 4-(cytidine 5-diphospho)-2-C-methyl-D-erythritol kinase (EC 2.7.1.148), no gene assigned. MetaNetX MNXR1102.
- 2-phospho-4-(cytidine 5-diphospho)-2-C-methyl-D-erythritol -> 2-C-methyl-D-erythritol 2,4-cyclodiphosphate + CMP in the cytosol. 2-C-methyl-D-erythritol 2,4-cyclodiphosphate synthase (EC 4.6.1.12), encoded by Varibaculum_cambriense_DNF00696__.RAST.CDS.675 or Varibaculum_cambriense_DNF00696__.RAST.CDS.712. MetaNetX MNXR3474.
- 2-C-methyl-D-erythritol 2,4-cyclodiphosphate + NADH -> 1-hydroxy-2-methyl-2-(E)-butenyl 4-diphosphate + H2O + NAD+ in the cytosol. 2C-methyl-D-erythritol 2,4 cyclodiphosphate dehydratase (EC 1.17.7.1), encoded by Varibaculum_cambriense_DNF00696__.RAST.CDS.1115. MetaNetX MNXR55700.
- 1-hydroxy-2-methyl-2-(E)-butenyl 4-diphosphate + H+ + NADH -> Dimethylallyl diphosphate + H2O + NAD+ in the cytosol. 1-hydroxy-2-methyl-2-(E)-butenyl 4-diphosphate reductase (dmpp) (EC 1.17.1.2), encoded by Varibaculum_cambriense_DNF00696__.RAST.CDS.1454. MetaNetX MNXR68731.
- 1-hydroxy-2-methyl-2-(E)-butenyl 4-diphosphate + H+ + NADPH <-> Dimethylallyl diphosphate + H2O + NADP+ in the cytosol. 4-hydroxy-3-methylbut-2-enyl diphosphate reductase (NADP), reversible (EC 1.17.1.2), encoded by Varibaculum_cambriense_DNF00696__.RAST.CDS.1454. MetaNetX MNXR71767.
- 1-hydroxy-2-methyl-2-(E)-butenyl 4-diphosphate + H+ + NADH -> H2O + Isopentenyl diphosphate + NAD+ in the cytosol. 1-hydroxy-2-methyl-2-(E)-butenyl 4-diphosphate reductase (ipdp) (EC 1.17.1.2), encoded by Varibaculum_cambriense_DNF00696__.RAST.CDS.1454. MetaNetX MNXR55660.
- 2-trans,6-trans,10-trans-geranylgeranyl diphosphate(3-) + Isopentenyl diphosphate -> all-trans-Pentaprenyl diphosphate + Diphosphate in the cytosol. geranylgeranyltranstransferase (EC 2.5.1.81), encoded by Varibaculum_cambriense_DNF00696__.RAST.CDS.1789. MetaNetX MNXR71442.
- Isopentenyl diphosphate + all-trans-Pentaprenyl diphosphate -> all-trans-Hexaprenyl diphosphate + Diphosphate in the cytosol. trans-pentaprenyltranstransferase (EC 2.5.1.90), encoded by Varibaculum_cambriense_DNF00696__.RAST.CDS.1789. MetaNetX MNXR74519.
- all-trans-Hexaprenyl diphosphate + Isopentenyl diphosphate -> all-trans-Heptaprenyl diphosphate + Diphosphate in the cytosol. trans-hexaprenyltranstransferase (EC 2.5.1.30), encoded by Varibaculum_cambriense_DNF00696__.RAST.CDS.1789. MetaNetX MNXR69238.
- all-trans-Heptaprenyl diphosphate + Isopentenyl diphosphate -> all-trans-Octaprenyl diphosphate + Diphosphate in the cytosol. all-trans-Heptaprenyltransferase (EC 2.5.1.90), encoded by Varibaculum_cambriense_DNF00696__.RAST.CDS.1789. MetaNetX MNXR74518.
- Isopentenyl diphosphate + all-trans-Octaprenyl diphosphate -> all-trans-Nonaprenyl diphosphate; solanesyl diphosphate + Diphosphate in the cytosol. All-trans-Octaprenyltransferase, encoded by Varibaculum_cambriense_DNF00696__.RAST.CDS.1789. MetaNetX MNXR75035.
- 1-hydroxy-2-methyl-2-(E)-butenyl 4-diphosphate + H+ + NADPH -> H2O + Isopentenyl diphosphate + NADP+ in the cytosol. isopentenyl-diphosphateNAD(P)+ oxidoreductase (EC 1.17.1.2), encoded by Varibaculum_cambriense_DNF00696__.RAST.CDS.1454. MetaNetX MNXR57060.

Genes: Varibaculum_cambriense_DNF00696__.RAST.CDS.1454, Varibaculum_cambriense_DNF00696__.RAST.CDS.1113, Varibaculum_cambriense_DNF00696__.RAST.CDS.1187, Varibaculum_cambriense_DNF00696__.RAST.CDS.1789, Varibaculum_cambriense_DNF00696__.RAST.CDS.1115, Varibaculum_cambriense_DNF00696__.RAST.CDS.675, Varibaculum_cambriense_DNF00696__.RAST.CDS.712